Organism: Beta vulgaris
Source: MapMan bin assignment (PLAZA 5.0)

Genes assigned to this bin (1):
- EL10Ac9g21376

MapMan bin: Solute transport > carrier-mediated transport > TOC superfamily > transport protein (NiCoT)
Identifier: 24.2.6.3
Parent bin: Solute transport > carrier-mediated transport > TOC superfamily
